Two-component system - Oscillibacter hominis
KEGG pathway ohi02020
Organism: Oscillibacter hominis (Prokaryotes > Bacteria > Clostridia > Oscillibacter)
Projected from a reference pathway through KEGG orthologs, so not all of it need apply to this organism.
Only part of this genome's gene assignments is listed here.
Class: Environmental Information Processing > Signal transduction

Genes
- glsA (H8790_12005): glutaminase [K01425; EC 3.5.1.2]
- wecB (H8790_06670): UDP-N-acetylglucosamine 2-epimerase (non-hydrolysing) [K01791; EC 5.1.3.14]
- H8790_01725: substrate-binding domain-containing protein [K02040]
- dnaA (H8790_12160): chromosomal replication initiator protein [K02313]
- rpoN (H8790_09135): RNA polymerase sigma-54 factor [K03092]
- H8790_07285: M15 family metallopeptidase [K07260; EC 3.4.17.14]
- H8790_04535: TRAP transporter substrate-binding protein [K11688]
- H8790_10530: TRAP transporter large permease [K11690]
